A KEGG organism pathway
Organism: Candidatus Uabimicrobium helgolandensis (Prokaryotes > Bacteria > Planctomycetota > Uabimicrobium)
The steps and any description are KEGG's general ones. This genome's genes are matched to them by orthology.

[Genes]
  ddpX (UABHE_002970): (GenBank) D-alanyl-D-alanine dipeptidase [K08641; EC 3.4.13.22]
  mraY (UABHE_005156): (GenBank) phospho-N-acetylmuramoyl-pentapeptide-transferase [K01000; EC 2.7.8.13]
  UABHE_005155: UDP-N-acetylglucosamine--N-acetylmuramyl-(pentapeptide) pyrophosphoryl-undecaprenol N-acetylglucosamine transferase [K02563; EC 2.4.1.227]

This pathway is Vancomycin resistance - Candidatus Uabimicrobium helgolandensis.
KEGG pathway uhl01502
Class: Human Diseases > Drug resistance: antimicrobial
